Pathway: Glyoxylate and dicarboxylate metabolism - Shigella flexneri NCTC1 (serotype 2a)
KEGG pathway sft00630
Organism: Shigella flexneri NCTC1 (serotype 2a) (Prokaryotes > Bacteria > Enterobacteria > Shigella)
Projected from a reference pathway through KEGG orthologs, so not all of it need apply to this organism.
Class: Metabolism > Carbohydrate metabolism

Glyoxylate cycle (module M00012, complete in this genome):
1) Acetyl-CoA + Oxaloacetate <=> Citrate. Citrate + CoA <=> Acetyl-CoA + H2O + Oxaloacetate (R00351, EC 2.3.3.1). Catalysed by citrate synthase: gltA (NCTC1_00612).
2) Citrate <=> cis-Aconitate. Citrate <=> cis-Aconitate + H2O (R01325, EC 4.2.1.3). Catalysed by aconitate hydratase: dmdA (NCTC1_00908), acnA (NCTC1_01353); aconitate hydratase 2 / 2-methylisocitrate dehydratase: acnB (NCTC1_00118).
3) cis-Aconitate <=> Isocitrate. Isocitrate <=> cis-Aconitate + H2O (R01900, EC 4.2.1.3). Catalysed by aconitate hydratase: dmdA, acnA; aconitate hydratase 2 / 2-methylisocitrate dehydratase: acnB.
4) Isocitrate => Glyoxylate. Isocitrate <=> Succinate + Glyoxylate (R00479, EC 4.1.3.1). Catalysed by isocitrate/methylisocitrate lyase: aceA (NCTC1_04434).
5) Acetyl-CoA + Glyoxylate <=> (S)-Malate. (S)-Malate + CoA <=> Acetyl-CoA + H2O + Glyoxylate (R00472, EC 2.3.3.9). Catalysed by malate synthase: aceB_2 (NCTC1_04433), glcB (NCTC1_03265).
6) (S)-Malate <=> Oxaloacetate. (S)-Malate + NAD+ <=> Oxaloacetate + NADH + H+ (R00342, EC 1.1.1.37). Catalysed by malate dehydrogenase: mdh (NCTC1_03552).

Further reactions:
- Acetyl-CoA => Acetoacetyl-CoA. 2 Acetyl-CoA <=> CoA + Acetoacetyl-CoA (R00238, EC 2.3.1.9). Catalysed by acetyl-CoA C-acetyltransferase: thlA (NCTC1_03142).
- (R)-Methylmalonyl-CoA <=> Succinyl-CoA (R00833, EC 5.4.99.2). Catalysed by methylmalonyl-CoA mutase: scpA (NCTC1_03193).
- 2-Phosphoglycolate => Glycolate. 2-Phosphoglycolate + H2O <=> Glycolate + Orthophosphate (R01334, EC 3.1.3.18). Catalysed by phosphoglycolate phosphatase: gph (NCTC1_03684).
- Glycolate + Oxygen <=> Glyoxylate + Hydrogen peroxide (R00475, EC 1.1.3.15). Catalysed by glycolate dehydrogenase FAD-linked subunit: NCTC1_03270; glycolate dehydrogenase FAD-binding subunit: NCTC1_03269; glycolate dehydrogenase iron-sulfur subunit: glpC_2 (NCTC1_03267).
- Hydrogen peroxide => Oxygen. 2 Hydrogen peroxide <=> Oxygen + 2 H2O (R00009, EC 1.11.1.6). Catalysed by catalase: katE (NCTC1_01613).
- Glycine => L-Serine. 5,10-Methylenetetrahydrofolate + Glycine + H2O <=> Tetrahydrofolate + L-Serine (R00945, EC 2.1.2.1). Catalysed by glycine hydroxymethyltransferase: glyA (NCTC1_02857).
- Hydroxypyruvate => D-Glycerate. D-Glycerate + NAD+ <=> Hydroxypyruvate + NADH + H+ (R01388, EC 1.1.1.81). Catalysed by glyoxylate/hydroxypyruvate/2-ketogluconate reductase: tkrA (NCTC1_03878); glyoxylate/hydroxypyruvate reductase: ycdW_1 (NCTC1_01068).
- Hydroxypyruvate => D-Glycerate. D-Glycerate + NADP+ <=> Hydroxypyruvate + NADPH + H+ (R01392, EC 1.1.1.79, 1.1.1.81). Catalysed by glyoxylate/hydroxypyruvate/2-ketogluconate reductase: tkrA; glyoxylate/hydroxypyruvate reductase: ycdW_1.
- Glycine => Ammonia. Glycine + Tetrahydrofolate + NAD+ <=> 5,10-Methylenetetrahydrofolate + Ammonia + CO2 + NADH + H+ (R01221, EC 1.4.1.27). Catalysed by glycine cleavage system P protein (glycine dehydrogenase): gcvP (NCTC1_03178); dihydrolipoyl dehydrogenase: lpd (NCTC1_00114); glycine cleavage system T protein (aminomethyltransferase): gcvT (NCTC1_03180); glycine cleavage system H protein: gcvH (NCTC1_03179).
- Glyoxylate => 2-Hydroxy-3-oxopropanoate. 2 Glyoxylate <=> 2-Hydroxy-3-oxopropanoate + CO2 (R00013, EC 4.1.1.47). Catalysed by tartronate-semialdehyde synthase: gcl (NCTC1_00460).
- Formate <=> CO2. Formate + NAD+ <=> H+ + CO2 + NADH (R00519, EC 1.17.1.9). Catalysed by formate dehydrogenase iron-sulfur subunit: fdoH (NCTC1_04298); formate dehydrogenase subunit gamma: fdoI (NCTC1_04297).
- Oxalyl-CoA => Formyl-CoA. Oxalyl-CoA <=> Formyl-CoA + CO2 (R01908, EC 4.1.1.8). Catalysed by oxalyl-CoA decarboxylase: oxc (NCTC1_02676).
- Glycolaldehyde <=> Glycolate. Glycolaldehyde + NAD+ + H2O <=> Glycolate + NADH + H+ (R01333, EC 1.2.1.21). Catalysed by lactaldehyde dehydrogenase / glycolaldehyde dehydrogenase: aldA (NCTC1_01933).
- Glycolate <=> Glyoxylate. Glycolate + NADP+ <=> Glyoxylate + NADPH + H+ (R00465, EC 1.1.1.79). Catalysed by glyoxylate/hydroxypyruvate/2-ketogluconate reductase: tkrA; glyoxylate/hydroxypyruvate reductase: ycdW_1.
- Glycolate => Glyoxylate. Glycolate + Acceptor <=> Glyoxylate + Reduced acceptor (R00476, EC 1.1.99.14). Catalysed by glycolate dehydrogenase FAD-linked subunit: NCTC1_03270; glycolate dehydrogenase FAD-binding subunit: NCTC1_03269; glycolate dehydrogenase iron-sulfur subunit: glpC_2.
- L-Glutamate => L-Glutamine. ATP + L-Glutamate + Ammonia <=> ADP + Orthophosphate + L-Glutamine (R00253, EC 6.3.1.2). Catalysed by glutamine synthetase: glnA (NCTC1_04266).
- D-Glycerate <=> 2-Hydroxy-3-oxopropanoate. D-Glycerate + NAD+ <=> 2-Hydroxy-3-oxopropanoate + NADH + H+ (R01745, EC 1.1.1.60). Catalysed by 2-hydroxy-3-oxopropionate reductase: yhaE (NCTC1_03430).
- D-Glycerate <=> 2-Hydroxy-3-oxopropanoate. D-Glycerate + NADP+ <=> 2-Hydroxy-3-oxopropanoate + NADPH + H+ (R01747, EC 1.1.1.60). Catalysed by 2-hydroxy-3-oxopropionate reductase: yhaE.
- D-Glycerate => 2-Phospho-D-glycerate. D-Glycerate + ATP <=> 2-Phospho-D-glycerate + ADP (R08572, EC 2.7.1.165). Catalysed by glycerate 2-kinase: garK (NCTC1_03429).
- Acetate => Acetyl-CoA. ATP + Acetate + CoA <=> AMP + Diphosphate + Acetyl-CoA (R00235, EC 6.2.1.1). Catalysed by acetyl-CoA synthetase: acs (NCTC1_04490).
- (R,R)-Tartaric acid <=> Oxaloacetate. (R,R)-Tartaric acid <=> Oxaloacetate + H2O (R00339, EC 4.2.1.32). Catalysed by L(+)-tartrate dehydratase alpha subunit: ddtA (NCTC1_03359); L(+)-tartrate dehydratase beta subunit: ttdB (NCTC1_03360).
- 4-Hydroxy-2-oxoglutarate <=> Pyruvate + Glyoxylate (R00470, EC 4.1.3.42). Catalysed by 2-dehydro-3-deoxyphosphogluconate aldolase / (4S)-4-hydroxy-2-oxoglutarate aldolase: eda (NCTC1_02014).
- N-Formylderivatives => Formate. 10-Formyltetrahydrofolate + H2O <=> Formate + Tetrahydrofolate (R00944, EC 3.5.1.10). Catalysed by formyltetrahydrofolate deformylase: purU (NCTC1_01302).
- Ethylene glycol <=> Glycolaldehyde. Ethylene glycol + NAD+ <=> Glycolaldehyde + NADH + H+ (R01781, EC 1.1.1.77). Catalysed by lactaldehyde reductase: fucO (NCTC1_03093).

Modules complete in this genome:
- Glyoxylate cycle (M00012)
- Glycine cleavage system (M00621)
